Organism: Panicum hallii
Source: MapMan bin assignment (PLAZA 5.0)

Nucleoporin (2):
Pahal.3G319300, Pahal.2G036200

Nucleoporin (1):
Pahal.1G383600

Nucleoporin (2):
Pahal.3G419700, Pahal.9G059100

MapMan bin: Protein translocation > nucleus > nucleocytoplasmic transport > nuclear pore complex (NPC) > nuclear basket
Identifier: 23.5.1.1.5
Parent bin: Protein translocation > nucleus > nucleocytoplasmic transport > nuclear pore complex (NPC)
Child terms with annotated genes: Protein translocation > nucleus > nucleocytoplasmic transport > nuclear pore complex (NPC) > nuclear basket > nucleoporin (NUP50) (2); Protein translocation > nucleus > nucleocytoplasmic transport > nuclear pore complex (NPC) > nuclear basket > nucleoporin (NUA) (1); Protein translocation > nucleus > nucleocytoplasmic transport > nuclear pore complex (NPC) > nuclear basket > nucleoporin (NUP1/NUP136) (2)
